Organism: Arabidopsis thaliana
Source: MapMan bin assignment (Mercator4 X4, Ensembl Plants 39)

Systemic signalling (13):
AT1G06830 AT1G47485 AT1G59835 AT1G72180 AT2G23440 AT2G23445 AT2G30540 AT2G35612 AT3G50610 AT3G62960 AT5G66815 AT5G66816 XIP1

Nitrate-CPK-NLP signalling network (2):
- NLP7 (NIN like protein 7)
- AT1G64530 (Plant regulator RWP-RK family protein)

Nitrate system (6):
- AT4G24715 (high-affinity nitrate transporter-like protein)
- NRT2.2 (nitrate transporter 2.2)
- NRT2.3 (nitrate transporter 2.3)
- NRT2.6 (high affinity nitrate transporter 2.6)
- NRT2.7 (high affinity nitrate transporter 2.7)
- WR3 (nitrate transmembrane transporter)

Nitrate (1):
- NIA1 (nitrate reductase 1)

Ammonium (8):
GLT1, GS2, GLN1;5, GSR 1, GLN1;4, GLN1.3, GLU1, GSR2

Glutamate deamination (4):
GDH2, GDH3, AT1G51720, GDH1

Aspartate aminotransferase (4):
ASP1, ASP2, ASP4, ASP5

MapMan bin: Nutrient uptake > nitrogen assimilation
Identifier: 25.1
Parent bin: Nutrient uptake
Child terms with annotated genes: Nutrient uptake > nitrogen assimilation > systemic nitrogen signalling (13); Nutrient uptake > nitrogen assimilation > nitrate-CPK-NLP signalling network (2); Nutrient uptake > nitrogen assimilation > nitrate uptake system (6); Nutrient uptake > nitrogen assimilation > nitrate assimilation (1); Nutrient uptake > nitrogen assimilation > ammonium assimilation (8); Nutrient uptake > nitrogen assimilation > glutamate deamination (4); Nutrient uptake > nitrogen assimilation > aspartate aminotransferase (4)
